Organism: Leptolyngbya iicbica LK. Proteins placed by automatic annotation (unreviewed entries).

Member: glycerol-3-phosphate dehydrogenase [NAD(P)(+)] (EC 1.1.1.94); glycerol-3-phosphate dehydrogenase (NAD(+)) (EC 1.1.1.8). Genes: gpsA (DYY88_00160, A0A4Q7EIX2)
  sn-glycerol 3-phosphate + NAD(+) = dihydroxyacetone phosphate + NADH + H(+) [RHEA:11092]
  sn-glycerol 3-phosphate + NADP(+) = dihydroxyacetone phosphate + NADPH + H(+) [RHEA:11096]

Pathway: glycerophospholipid metabolism (membrane lipid metabolism) in Leptolyngbya iicbica LK.
